Pathway: Pentose phosphate pathway - Campylobacter coli RM1875
KEGG pathway ccf00030
Organism: Campylobacter coli RM1875 (Prokaryotes > Bacteria > Campylobacterota > Campylobacter)
Derived from the reference map by orthology, which does not show that the pathway is active here.
Class: Metabolism > Carbohydrate metabolism

The pentose phosphate pathway is a process of glucose turnover that produces NADPH as reducing equivalents and pentoses as essential parts of nucleotides. There are two different phases in the pathway. One is irreversible oxidative phase in which glucose-6P is converted to ribulose-5P by oxidative decarboxylation, and NADPH is generated. The other is reversible non-oxidative phase in which phosphorylated sugars are interconverted to generate xylulose-5P, ribulose-5P, and ribose-5P. Phosphoribosyl pyrophosphate (PRPP) formed from ribose-5P is an activated compound used in the biosynthesis of histidine and purine/pyrimidine nucleotides. This pathway map also shows the Entner-Doudoroff pathway where 6-P-gluconate is dehydrated and then cleaved into pyruvate and glyceraldehyde-3P.

## Pentose phosphate pathway, non-oxidative phase, fructose-6P => ribose-5P (module M00007, complete in this genome)
(1) D-Fructose 6-phosphate + D-Glyceraldehyde 3-phosphate <=> D-Erythrose 4-phosphate + D-Xylulose 5-phosphate (R01067, EC 2.2.1.1). Catalysed by transketolase: YSQ_00575.
(2) D-Erythrose 4-phosphate + D-Fructose 6-phosphate <=> Sedoheptulose 7-phosphate + D-Glyceraldehyde 3-phosphate. Sedoheptulose 7-phosphate + D-Glyceraldehyde 3-phosphate <=> D-Erythrose 4-phosphate + D-Fructose 6-phosphate (R08575, EC 2.2.1.2). Catalysed by transaldolase: YSQ_08505.
(3) Sedoheptulose 7-phosphate + D-Glyceraldehyde 3-phosphate <=> D-Ribose 5-phosphate + D-Xylulose 5-phosphate (R01641, EC 2.2.1.1). Catalysed by transketolase: YSQ_00575.
(4) D-Xylulose 5-phosphate <=> D-Ribulose 5-phosphate. D-Ribulose 5-phosphate <=> D-Xylulose 5-phosphate (R01529, EC 5.1.3.1). Catalysed by ribulose-phosphate 3-epimerase: YSQ_07610.
(5) D-Ribulose 5-phosphate <=> D-Ribose 5-phosphate. D-Ribose 5-phosphate <=> D-Ribulose 5-phosphate (R01056, EC 5.3.1.6). Catalysed by ribose 5-phosphate isomerase B: YSQ_04600.

## Pentose phosphate pathway (Pentose phosphate cycle) (module M00004, partly present)
(1) beta-D-Glucose 6-phosphate => D-Glucono-1,5-lactone 6-phosphate. Reaction R02736 or R10907. No gene is listed for this step.
(2) D-Glucono-1,5-lactone 6-phosphate => 6-Phospho-D-gluconate. Reaction R02035. No gene is listed for this step.
(3) 6-Phospho-D-gluconate => D-Ribulose 5-phosphate. Reaction R01528 or R10221. No gene is listed for this step.
(4) D-Ribulose 5-phosphate <=> D-Xylulose 5-phosphate. Reaction R01529 (YSQ_07610), as in step 4 of module M00007.
(5) From the product of step 3: D-Ribulose 5-phosphate <=> D-Ribose 5-phosphate. Reaction R01056 (YSQ_04600), as in step 5 of module M00007.
(6) D-Ribose 5-phosphate + D-Xylulose 5-phosphate <=> Sedoheptulose 7-phosphate + D-Glyceraldehyde 3-phosphate. Reaction R01641 (YSQ_00575), as in step 3 of module M00007.
(7) Sedoheptulose 7-phosphate + D-Glyceraldehyde 3-phosphate <=> D-Erythrose 4-phosphate + D-Fructose 6-phosphate. Reaction R08575 (YSQ_08505), as in step 2 of module M00007.
(8) D-Erythrose 4-phosphate + D-Xylulose 5-phosphate <=> D-Fructose 6-phosphate + D-Glyceraldehyde 3-phosphate. Reaction R01067 (YSQ_00575), as in step 1 of module M00007.
(9) D-Fructose 6-phosphate <=> alpha-D-Glucose 6-phosphate. alpha-D-Glucose 6-phosphate <=> D-Fructose 6-phosphate (R13199, EC 5.3.1.9). Catalysed by glucose-6-phosphate isomerase: YSQ_01225.
(10) alpha-D-Glucose 6-phosphate <=> beta-D-Glucose 6-phosphate (R02739, EC 5.3.1.9). Catalysed by glucose-6-phosphate isomerase: YSQ_01225.

## Further reactions
- D-Fructose 1,6-bisphosphate <=> D-Glyceraldehyde 3-phosphate. D-Fructose 1,6-bisphosphate <=> Glycerone phosphate + D-Glyceraldehyde 3-phosphate (R01068, EC 4.1.2.13). Catalysed by fructose-bisphosphate aldolase, class II: YSQ_02585.
- D-Ribose 5-phosphate <=> 5-Phospho-alpha-D-ribose 1-diphosphate. ATP + D-Ribose 5-phosphate <=> AMP + 5-Phospho-alpha-D-ribose 1-diphosphate (R01049, EC 2.7.6.1). Catalysed by ribose-phosphate pyrophosphokinase: YSQ_04635.
- D-Fructose 1,6-bisphosphate => D-Fructose 6-phosphate. D-Fructose 1,6-bisphosphate + H2O <=> D-Fructose 6-phosphate + Orthophosphate (R00762, EC 3.1.3.11). Catalysed by fructose-1,6-bisphosphatase I: YSQ_05210.
- alpha-D-Glucose 6-phosphate <=> beta-D-Fructose 6-phosphate (R02740, EC 5.3.1.9). Catalysed by glucose-6-phosphate isomerase: YSQ_01225.
- alpha-D-Ribose 1-phosphate <=> D-Ribose 5-phosphate (R01057, EC 5.4.2.2). Catalysed by phosphomannomutase / phosphoglucomutase: YSQ_01835.

## Compounds on the reference map, across all species
Pyruvate; D-Glucose; D-Fructose 6-phosphate; D-Ribose 5-phosphate; D-Glyceraldehyde 3-phosphate; 5-Phospho-alpha-D-ribose 1-diphosphate; D-Ribose; 3-Phospho-D-glycerate; D-Glucono-1,5-lactone; D-Ribulose 5-phosphate; 2-Dehydro-3-deoxy-D-gluconate; beta-D-Glucose; D-Xylulose 5-phosphate; D-Gluconic acid; D-Glycerate; D-Erythrose 4-phosphate; 6-Phospho-D-gluconate; D-Fructose 1,6-bisphosphate; D-Glyceraldehyde; alpha-D-Ribose 1-phosphate; 2-Phospho-D-glycerate; alpha-D-Glucose 6-phosphate; 2-Deoxy-D-ribose 1-phosphate; 2-Deoxy-D-ribose 5-phosphate; D-Ribose 1,5-bisphosphate; beta-D-Glucose 6-phosphate; D-Ribulose 1,5-bisphosphate; 6-Phospho-2-dehydro-D-gluconate; D-Glucono-1,5-lactone 6-phosphate; Deoxyribose; Sedoheptulose; 2-Amino-2-deoxy-D-gluconate; 2-Dehydro-3-deoxy-6-phospho-D-gluconate; Sedoheptulose 7-phosphate; D-arabino-Hex-3-ulose 6-phosphate; 2-Keto-D-gluconic acid; D-Glucosaminate-6-phosphate

## Modules complete in this genome
- PRPP biosynthesis, ribose-5P => PRPP (M00005)
- Pentose phosphate pathway, non-oxidative phase, fructose-6P => ribose-5P (M00007)

## Related pathways
- Glycolysis / Gluconeogenesis; Pentose and glucuronate interconversions; Galactose metabolism; Purine metabolism; Pyrimidine metabolism; Histidine metabolism; Glyoxylate and dicarboxylate metabolism; Vitamin B6 metabolism
